One subsystem of AGORA2 Lachnospiraceae nov ERR1022303, a genome-scale metabolic model of Lachnospiraceae nov ERR1022303, version 2.01: 163 reactions and 21 genes (part 2 of 2).
Reactions are grouped by the subsystem they have in other AGORA2 strains.

87. anteisopentadecanoyl-CDPdiacylglycerol-serine O-phosphatidyltransferase, EC 2.7.8.8
   CDP-1,2-dianteisopentadecanoylglycerol (12-methyl-tetradecanoyl, anteiso-C15) + L-serine => CMP + proton + Phosphatidylserine (12-methyl-tetradecanoyl, anteiso-C15)  (cytoplasm)
   Genes: ERR1022303.contigs.RAST.CDS.1844

88. anteisopentadecanoyl-phosphatidylserine decarboxylase, EC 4.1.1.65
   proton + Phosphatidylserine (12-methyl-tetradecanoyl, anteiso-C15) => Carbon dioxide + Phosphatidylethanolamine (12-methyl-tetradecanoyl, anteiso-C15)  (cytoplasm)
   Genes: ERR1022303.contigs.RAST.CDS.1843

89. anteisoheptadecanoyl-glycerol-3-phosphate O-acyltransferase, EC 2.3.1.15
   fa12coa,Anteiso-C17:0 CoA Anteisoheptadecanoyl-CoA + Glycerol 3-phosphate => 1-anteisoheptadecanoyl-sn-glycerol 3-phosphate (14-methyl-hexadecanoyl, anteiso-C17) + Coenzyme A  (cytoplasm)
   Genes: ERR1022303.contigs.RAST.CDS.1331 and ERR1022303.contigs.RAST.CDS.136

90. anteisoheptadecanoyl-1-acylglycerol-3-phosphate O-acyltransferase, EC 2.3.1.51
   1-anteisoheptadecanoyl-sn-glycerol 3-phosphate (14-methyl-hexadecanoyl, anteiso-C17) + fa12coa,Anteiso-C17:0 CoA Anteisoheptadecanoyl-CoA => Coenzyme A + 1,2-dianteisoheptadecanoyl-sn-glycerol 3-phosphate (14-methyl-hexadecanoyl, anteiso-C17)  (cytoplasm)
   Genes: ERR1022303.contigs.RAST.CDS.1712

91. anteisoheptadecanoyl-phosphatidate cytidylyltransferase, EC 2.7.7.41
   CTP + proton + 1,2-dianteisoheptadecanoyl-sn-glycerol 3-phosphate (14-methyl-hexadecanoyl, anteiso-C17) => CDP-1,2-dianteisoheptadecanoylglycerol (14-methyl-hexadecanoyl, anteiso-C17) + Diphosphate  (cytoplasm)
   Genes: ERR1022303.contigs.RAST.CDS.1412

92. anteisoheptadecanoyl-CDPdiacylglycerolsn-glycerol-3-phosphate 3-phosphatidyltransferase, EC 2.7.8.5
   CDP-1,2-dianteisoheptadecanoylglycerol (14-methyl-hexadecanoyl, anteiso-C17) + Glycerol 3-phosphate => CMP + proton + Phosphatidylglycerophosphate (14-methyl-hexadecanoyl, anteiso-C17)  (cytoplasm)
   Genes: ERR1022303.contigs.RAST.CDS.2155 or ERR1022303.contigs.RAST.CDS.1583

93. anteisoheptadecanoyl-Phosphatidylglycerophosphate phosphohydrolase, EC 3.1.3.27
   Water + Phosphatidylglycerophosphate (14-methyl-hexadecanoyl, anteiso-C17) => Phosphatidylglycerol (14-methyl-hexadecanoyl, anteiso-C17) + hydrogenphosphate  (cytoplasm)
   Genes: ERR1022303.contigs.RAST.CDS.2777 or ERR1022303.contigs.RAST.CDS.2028

94. anteisoheptadecanoyl-CDPdiacylglycerol-serine O-phosphatidyltransferase, EC 2.7.8.8
   CDP-1,2-dianteisoheptadecanoylglycerol (14-methyl-hexadecanoyl, anteiso-C17) + L-serine => CMP + proton + Phosphatidylserine (14-methyl-hexadecanoyl, anteiso-C17)  (cytoplasm)
   Genes: ERR1022303.contigs.RAST.CDS.1844

95. anteisoheptadecanoyl-phosphatidylserine decarboxylase, EC 4.1.1.65
   proton + Phosphatidylserine (14-methyl-hexadecanoyl, anteiso-C17) => Carbon dioxide + Phosphatidylethanolamine (14-methyl-hexadecanoyl, anteiso-C17)  (cytoplasm)
   Genes: ERR1022303.contigs.RAST.CDS.1843

96. isotetradecanoyl-glycerol-3-phosphate O-acyltransferase, EC 2.3.1.15
   Glycerol 3-phosphate + proton + fa1coa,Iso-C14:0 CoA Isotetradecanoyl-CoA => 1-isotetradecanoyl-sn-glycerol 3-phosphate (12-methyl-tridecanoyl, iso-C14) + Coenzyme A  (cytoplasm)
   Genes: ERR1022303.contigs.RAST.CDS.136 and ERR1022303.contigs.RAST.CDS.1331

97. isotetradecanoyl-1-acylglycerol-3-phosphate O-acyltransferase, EC 2.3.1.51
   1-isotetradecanoyl-sn-glycerol 3-phosphate (12-methyl-tridecanoyl, iso-C14) + fa1coa,Iso-C14:0 CoA Isotetradecanoyl-CoA => Coenzyme A + proton + 1,2-diisotetradecanoyl-sn-glycerol 3-phosphate (12-methyl-tridecanoyl, iso-C14)  (cytoplasm)
   Genes: ERR1022303.contigs.RAST.CDS.1712

98. isotetradecanoyl-phosphatidate cytidylyltransferase, EC 2.7.7.41
   CTP + proton + 1,2-diisotetradecanoyl-sn-glycerol 3-phosphate (12-methyl-tridecanoyl, iso-C14) => CDP-1,2-diisotetradecanoylglycerol (12-methyl-tridecanoyl, iso-C14) + Diphosphate  (cytoplasm)
   Genes: ERR1022303.contigs.RAST.CDS.1412

99. isotetradecanoyl-CDPdiacylglycerolsn-glycerol-3-phosphate 3-phosphatidyltransferase, EC 2.7.8.5
   CDP-1,2-diisotetradecanoylglycerol (12-methyl-tridecanoyl, iso-C14) + Glycerol 3-phosphate => CMP + proton + Phosphatidylglycerophosphate (12-methyltridecanoyl, iso-C14)  (cytoplasm)
   Genes: ERR1022303.contigs.RAST.CDS.1583 or ERR1022303.contigs.RAST.CDS.2155

100. isotetradecanoyl-Phosphatidylglycerophosphate phosphohydrolase, EC 3.1.3.27
   Water + Phosphatidylglycerophosphate (12-methyltridecanoyl, iso-C14) => Phosphatidylglycerol (12-methyltridecanoyl, iso-C14) + hydrogenphosphate  (cytoplasm)
   Genes: ERR1022303.contigs.RAST.CDS.2028 or ERR1022303.contigs.RAST.CDS.2777

101. isotetradecanoyl-CDPdiacylglycerol-serine O-phosphatidyltransferase, EC 2.7.8.8
   CDP-1,2-diisotetradecanoylglycerol (12-methyl-tridecanoyl, iso-C14) + L-serine => CMP + proton + Phosphatidylserine (12-methyl-tridecanoyl, iso-C14)  (cytoplasm)
   Genes: ERR1022303.contigs.RAST.CDS.1844

102. isotetradecanoyl-phosphatidylserine decarboxylase, EC 4.1.1.65
   proton + Phosphatidylserine (12-methyl-tridecanoyl, iso-C14) => Carbon dioxide + Phosphatidylethanolamine (12-methyl-tridecanoyl, iso-C14)  (cytoplasm)
   Genes: ERR1022303.contigs.RAST.CDS.1843

103. isopentadecanoyl-glycerol-3-phosphate O-acyltransferase, EC 2.3.1.15
   Glycerol 3-phosphate + proton + fa3coa,Iso-C15:0 CoA Isopentadecanoyl-CoA => 1-isopentadecanoyl-sn-glycerol 3-phosphate (13-methyl-tetradecanoyl, iso-C15) + Coenzyme A  (cytoplasm)
   Genes: ERR1022303.contigs.RAST.CDS.136 and ERR1022303.contigs.RAST.CDS.1331

104. isopentadecanoyl-1-acylglycerol-3-phosphate O-acyltransferase, EC 2.3.1.51
   1-isopentadecanoyl-sn-glycerol 3-phosphate (13-methyl-tetradecanoyl, iso-C15) + fa3coa,Iso-C15:0 CoA Isopentadecanoyl-CoA => Coenzyme A + proton + 1,2-diisopentadecanoyl-sn-glycerol 3-phosphate (13-methyl-tetradecanoyl, iso-C15)  (cytoplasm)
   Genes: ERR1022303.contigs.RAST.CDS.1712

105. isopentadecanoyl-phosphatidate cytidylyltransferase, EC 2.7.7.41
   CTP + proton + 1,2-diisopentadecanoyl-sn-glycerol 3-phosphate (13-methyl-tetradecanoyl, iso-C15) => CDP-1,2-diisopentadecanoylglycerol (13-methyl-tetradecanoyl, iso-C15) + Diphosphate  (cytoplasm)
   Genes: ERR1022303.contigs.RAST.CDS.1412

106. isopentadecanoyl-CDPdiacylglycerolsn-glycerol-3-phosphate 3-phosphatidyltransferase, EC 2.7.8.5
   CDP-1,2-diisopentadecanoylglycerol (13-methyl-tetradecanoyl, iso-C15) + Glycerol 3-phosphate => CMP + proton + Phosphatidylglycerophosphate (13-methyltetradecanoyl, iso-C15)  (cytoplasm)
   Genes: ERR1022303.contigs.RAST.CDS.1583 or ERR1022303.contigs.RAST.CDS.2155

107. isopentadecanoyl-Phosphatidylglycerophosphate phosphohydrolase, EC 3.1.3.27
   Water + Phosphatidylglycerophosphate (13-methyltetradecanoyl, iso-C15) => Phosphatidylglycerol (13-methyltetradecanoyl, iso-C15) + hydrogenphosphate  (cytoplasm)
   Genes: ERR1022303.contigs.RAST.CDS.2028 or ERR1022303.contigs.RAST.CDS.2777

108. isopentadecanoyl-CDPdiacylglycerol-serine O-phosphatidyltransferase, EC 2.7.8.8
   CDP-1,2-diisopentadecanoylglycerol (13-methyl-tetradecanoyl, iso-C15) + L-serine => CMP + proton + Phosphatidylserine (13-methyl-tetradecanoyl, iso-C15)  (cytoplasm)
   Genes: ERR1022303.contigs.RAST.CDS.1844

109. isopentadecanoyl-phosphatidylserine decarboxylase, EC 4.1.1.65
   proton + Phosphatidylserine (13-methyl-tetradecanoyl, iso-C15) => Carbon dioxide + Phosphatidylethanolamine (13-methyl-tetradecanoyl, iso-C15)  (cytoplasm)
   Genes: ERR1022303.contigs.RAST.CDS.1843

110. isohexadecanoyl-glycerol-3-phosphate O-acyltransferase, EC 2.3.1.15
   Glycerol 3-phosphate + proton + fa6coa,Iso-C16:0 CoA Isohexadecanoyl-CoA => 1-isohexadecanoyl-sn-glycerol 3-phosphate (14-methyl-pentadecanoyl, iso-C16) + Coenzyme A  (cytoplasm)
   Genes: ERR1022303.contigs.RAST.CDS.1331 and ERR1022303.contigs.RAST.CDS.136

111. isohexadecanoyl-1-acylglycerol-3-phosphate O-acyltransferase, EC 2.3.1.51
   1-isohexadecanoyl-sn-glycerol 3-phosphate (14-methyl-pentadecanoyl, iso-C16) + fa6coa,Iso-C16:0 CoA Isohexadecanoyl-CoA => Coenzyme A + proton + 1,2-diisohexadecanoyl-sn-glycerol 3-phosphate (14-methyl-pentadecanoyl, iso-C16)  (cytoplasm)
   Genes: ERR1022303.contigs.RAST.CDS.1712

112. isohexadecanoyl-phosphatidate cytidylyltransferase, EC 2.7.7.41
   CTP + proton + 1,2-diisohexadecanoyl-sn-glycerol 3-phosphate (14-methyl-pentadecanoyl, iso-C16) => CDP-1,2-diisohexadecanoylglycerol (14-methyl-pentadecanoyl, iso-C16) + Diphosphate  (cytoplasm)
   Genes: ERR1022303.contigs.RAST.CDS.1412

113. isohexadecanoyl-CDPdiacylglycerolsn-glycerol-3-phosphate 3-phosphatidyltransferase, EC 2.7.8.5
   CDP-1,2-diisohexadecanoylglycerol (14-methyl-pentadecanoyl, iso-C16) + Glycerol 3-phosphate => CMP + proton + Phosphatidylglycerophosphate (14-methylpentadecanoyl, iso-C16)  (cytoplasm)
   Genes: ERR1022303.contigs.RAST.CDS.2155 or ERR1022303.contigs.RAST.CDS.1583

114. isohexadecanoyl-Phosphatidylglycerophosphate phosphohydrolase, EC 3.1.3.27
   Water + Phosphatidylglycerophosphate (14-methylpentadecanoyl, iso-C16) => Phosphatidylglycerol (14-methylpentadecanoyl, iso-C16) + hydrogenphosphate  (cytoplasm)
   Genes: ERR1022303.contigs.RAST.CDS.2028 or ERR1022303.contigs.RAST.CDS.2777

115. isohexadecanoyl-CDPdiacylglycerol-serine O-phosphatidyltransferase, EC 2.7.8.8
   CDP-1,2-diisohexadecanoylglycerol (14-methyl-pentadecanoyl, iso-C16) + L-serine => CMP + proton + Phosphatidylserine (14-methyl-pentadecanoyl, iso-C16)  (cytoplasm)
   Genes: ERR1022303.contigs.RAST.CDS.1844

116. isohexadecanoyl-phosphatidylserine decarboxylase, EC 4.1.1.65
   proton + Phosphatidylserine (14-methyl-pentadecanoyl, iso-C16) => Carbon dioxide + Phosphatidylethanolamine (14-methyl-pentadecanoyl, iso-C16)  (cytoplasm)
   Genes: ERR1022303.contigs.RAST.CDS.1843

117. isoheptadecanoyl-glycerol-3-phosphate O-acyltransferase, EC 2.3.1.15
   Glycerol 3-phosphate + fa11coa, Iso-C17:0 CoA Isoheptadecanoyl-CoA => 1-isoheptadecanoyl-sn-glycerol 3-phosphate (15-methyl-hexadecanoyl, iso-C17) + Coenzyme A  (cytoplasm)
   Genes: ERR1022303.contigs.RAST.CDS.136 and ERR1022303.contigs.RAST.CDS.1331

118. isoheptadecanoyl-1-acylglycerol-3-phosphate O-acyltransferase, EC 2.3.1.51
   1-isoheptadecanoyl-sn-glycerol 3-phosphate (15-methyl-hexadecanoyl, iso-C17) + fa11coa, Iso-C17:0 CoA Isoheptadecanoyl-CoA => Coenzyme A + 1,2-diisoheptadecanoyl-sn-glycerol 3-phosphate (15-methyl-hexadecanoyl, iso-C17)  (cytoplasm)
   Genes: ERR1022303.contigs.RAST.CDS.1712

119. isoheptadecanoyl-phosphatidate cytidylyltransferase, EC 2.7.7.41
   CTP + proton + 1,2-diisoheptadecanoyl-sn-glycerol 3-phosphate (15-methyl-hexadecanoyl, iso-C17) => CDP-1,2-diisoheptadecanoylglycerol (15-methyl-hexadecanoyl, iso-C17) + Diphosphate  (cytoplasm)
   Genes: ERR1022303.contigs.RAST.CDS.1412

120. isoheptadecanoyl-CDPdiacylglycerolsn-glycerol-3-phosphate 3-phosphatidyltransferase, EC 2.7.8.5
   CDP-1,2-diisoheptadecanoylglycerol (15-methyl-hexadecanoyl, iso-C17) + Glycerol 3-phosphate => CMP + proton + Phosphatidylglycerophosphate (15-methyl-hexadecanoyl, iso-C17)  (cytoplasm)
   Genes: ERR1022303.contigs.RAST.CDS.2155 or ERR1022303.contigs.RAST.CDS.1583

121. isoheptadecanoyl-Phosphatidylglycerophosphate phosphohydrolase, EC 3.1.3.27
   Water + Phosphatidylglycerophosphate (15-methyl-hexadecanoyl, iso-C17) => Phosphatidylglycerol (15-methyl-hexadecanoyl, iso-C17) + hydrogenphosphate  (cytoplasm)
   Genes: ERR1022303.contigs.RAST.CDS.2777 or ERR1022303.contigs.RAST.CDS.2028

122. isoheptadecanoyl-CDPdiacylglycerol-serine O-phosphatidyltransferase, EC 2.7.8.8
   CDP-1,2-diisoheptadecanoylglycerol (15-methyl-hexadecanoyl, iso-C17) + L-serine => CMP + proton + Phosphatidylserine (15-methyl-hexadecanoyl, iso-C17)  (cytoplasm)
   Genes: ERR1022303.contigs.RAST.CDS.1844

123. isoheptadecanoyl-phosphatidylserine decarboxylase, EC 4.1.1.65
   proton + Phosphatidylserine (15-methyl-hexadecanoyl, iso-C17) => Carbon dioxide + Phosphatidylethanolamine (15-methyl-hexadecanoyl, iso-C17)  (cytoplasm)
   Genes: ERR1022303.contigs.RAST.CDS.1843

124. glycerol-3-phosphate cytidylyltransferase, EC 2.7.7.39
   CTP + Glycerol 3-phosphate + proton => CDPglycerol + Diphosphate  (cytoplasm)

125. Glycerol-3-Phosphate Dehydrogenase (NAD), EC 1.1.1.94
   Glycerol 3-phosphate + Nicotinamide adenine dinucleotide <=> Dihydroxyacetone phosphate + proton + Nicotinamide adenine dinucleotide - reduced  (cytoplasm)
   Genes: ERR1022303.contigs.RAST.CDS.2927

126. glycerol-3-phosphate dehydrogenase (NADP), EC 1.1.1.94
   Glycerol 3-phosphate + Nicotinamide adenine dinucleotide phosphate => Dihydroxyacetone phosphate + proton + Nicotinamide adenine dinucleotide phosphate - reduced  (cytoplasm)
   Genes: ERR1022303.contigs.RAST.CDS.2927

127. Phosphatidylserine syntase (n-C14:0), EC 2.7.8.8
   CDP-1,2-ditetradecanoylglycerol + L-serine => CMP + proton + phosphatidylserine (ditetradecanoyl, n-C14:0)  (cytoplasm)
   Genes: ERR1022303.contigs.RAST.CDS.1844

128. Phosphatidylserine decarboxylase (n-C14:0), EC 4.1.1.65
   proton + phosphatidylserine (ditetradecanoyl, n-C14:0) => Carbon dioxide + phosphatidylethanolamine (ditetradecanoyl, n-C14:0)  (cytoplasm)
   Genes: ERR1022303.contigs.RAST.CDS.1843

129. Lysophospholipase L1 (2-acylglycerophosphoethanolamine, n-C12:0), EC 3.1.1.5
   1-Acyl-sn-glycero-3-phosphoethanolamine (n-C12:0) + Water => laurate + sn-Glycero-3-phosphoethanolamine + proton  (cytoplasm)
   Genes: ERR1022303.contigs.RAST.CDS.2322

130. Lysophospholipase L1 (2-acylglycerophosphoethanolamine, n-C14:0), EC 3.1.1.5
   1-Acyl-sn-glycero-3-phosphoethanolamine (n-C14:0) + Water => sn-Glycero-3-phosphoethanolamine + proton + tetradecanoate (n-C14:0)  (cytoplasm)
   Genes: ERR1022303.contigs.RAST.CDS.2322

131. Lysophospholipase L1 (2-acylglycerophosphoethanolamine, n-C14:1), EC 3.1.1.5
   1-Acyl-sn-glycero-3-phosphoethanolamine (n-C14:1) + Water => sn-Glycero-3-phosphoethanolamine + proton + tetradecenoate (n-C14:1)  (cytoplasm)
   Genes: ERR1022303.contigs.RAST.CDS.2322

132. Lysophospholipase L1 (2-acylglycerophosphoethanolamine, n-C16:0), EC 3.1.1.5
   1-Acyl-sn-glycero-3-phosphoethanolamine (n-C16:0) + Water => sn-Glycero-3-phosphoethanolamine + proton + Hexadecanoate (n-C16:0)  (cytoplasm)
   Genes: ERR1022303.contigs.RAST.CDS.2322

133. Lysophospholipase L1 (2-acylglycerophosphoethanolamine, n-C16:1), EC 3.1.1.5
   1-Acyl-sn-glycero-3-phosphoethanolamine (n-C16:1) + Water => sn-Glycero-3-phosphoethanolamine + proton + Hexadecenoate (n-C16:1)  (cytoplasm)
   Genes: ERR1022303.contigs.RAST.CDS.2322

134. Lysophospholipase L1 (2-acylglycerophosphoethanolamine, n-C18:0), EC 3.1.1.5
   1-Acyl-sn-glycero-3-phosphoethanolamine (n-C18:0) + Water => sn-Glycero-3-phosphoethanolamine + proton + octadecanoate (n-C18:0)  (cytoplasm)
   Genes: ERR1022303.contigs.RAST.CDS.2322

135. Lysophospholipase L1 (2-acylglycerophosphoethanolamine, n-C18:1), EC 3.1.1.5
   1-Acyl-sn-glycero-3-phosphoethanolamine (n-C18:1) + Water => sn-Glycero-3-phosphoethanolamine + proton + octadecenoate (n-C18:1)  (cytoplasm)
   Genes: ERR1022303.contigs.RAST.CDS.2322

136. Lysophospholipase L1 (2-acylglycerophosphoglycerol, n-C12:0), EC 3.1.1.5
   1-Acyl-sn-glycero-3-phosphoglycerol (n-C12:0) + Water => laurate + Glycerophosphoglycerol + proton  (cytoplasm)
   Genes: ERR1022303.contigs.RAST.CDS.2322

137. Lysophospholipase L1 (2-acylglycerophosphoglycerol, n-C14:0), EC 3.1.1.5
   1-Acyl-sn-glycero-3-phosphoglycerol (n-C14:0) + Water => Glycerophosphoglycerol + proton + tetradecanoate (n-C14:0)  (cytoplasm)
   Genes: ERR1022303.contigs.RAST.CDS.2322

138. Lysophospholipase L1 (2-acylglycerophosphoglycerol, n-C14:1), EC 3.1.1.5
   1-Acyl-sn-glycero-3-phosphoglycerol (n-C14:1) + Water => Glycerophosphoglycerol + proton + tetradecenoate (n-C14:1)  (cytoplasm)
   Genes: ERR1022303.contigs.RAST.CDS.2322

139. Lysophospholipase L1 (2-acylglycerophosphoglycerol, n-C16:0), EC 3.1.1.5
   1-Acyl-sn-glycero-3-phosphoglycerol (n-C16:0) + Water => Glycerophosphoglycerol + proton + Hexadecanoate (n-C16:0)  (cytoplasm)
   Genes: ERR1022303.contigs.RAST.CDS.2322

140. Lysophospholipase L1 (2-acylglycerophosphoglycerol, n-C16:1), EC 3.1.1.5
   1-Acyl-sn-glycero-3-phosphoglycerol (n-C16:1) + Water => Glycerophosphoglycerol + proton + Hexadecenoate (n-C16:1)  (cytoplasm)
   Genes: ERR1022303.contigs.RAST.CDS.2322

141. Lysophospholipase L1 (2-acylglycerophosphoglycerol, n-C18:0), EC 3.1.1.5
   1-Acyl-sn-glycero-3-phosphoglycerol (n-C18:0) + Water => Glycerophosphoglycerol + proton + octadecanoate (n-C18:0)  (cytoplasm)
   Genes: ERR1022303.contigs.RAST.CDS.2322

142. Lysophospholipase L1 (2-acylglycerophosphoglycerol, n-C18:1), EC 3.1.1.5
   1-Acyl-sn-glycero-3-phosphoglycerol (n-C18:1) + Water => Glycerophosphoglycerol + proton + octadecenoate (n-C18:1)  (cytoplasm)
   Genes: ERR1022303.contigs.RAST.CDS.2322

143. Lysophospholipase L2 (2-acylglycerophosphotidate, n-C12:0), EC 3.1.1.5
   2-dodecanoyl-sn-glycerol 3-phosphate + Water => laurate + Glycerol 3-phosphate + 2 proton  (cytoplasm)
   Genes: ERR1022303.contigs.RAST.CDS.2322

144. Lysophospholipase L2 (2-acylglycerophosphotidate, n-C14:0), EC 3.1.1.5
   2-tetradecanoyl-sn-glycerol 3-phosphate + Water => Glycerol 3-phosphate + 2 proton + tetradecanoate (n-C14:0)  (cytoplasm)
   Genes: ERR1022303.contigs.RAST.CDS.2322

145. Lysophospholipase L2 (2-acylglycerophosphotidate, n-C14:1), EC 3.1.1.5
   2-tetradec-7-enoyl-sn-glycerol 3-phosphate + Water => Glycerol 3-phosphate + 2 proton + tetradecenoate (n-C14:1)  (cytoplasm)
   Genes: ERR1022303.contigs.RAST.CDS.2322

146. Lysophospholipase L2 (2-acylglycerophosphotidate, n-C16:0), EC 3.1.1.5
   2-hexadecanoyl-sn-glycerol 3-phosphate + Water => Glycerol 3-phosphate + 2 proton + Hexadecanoate (n-C16:0)  (cytoplasm)
   Genes: ERR1022303.contigs.RAST.CDS.2322

147. Lysophospholipase L2 (2-acylglycerophosphotidate, n-C16:1), EC 3.1.1.5
   2-hexadec-9-enoyl-sn-glycerol 3-phosphate + Water => Glycerol 3-phosphate + 2 proton + Hexadecenoate (n-C16:1)  (cytoplasm)
   Genes: ERR1022303.contigs.RAST.CDS.2322

148. Lysophospholipase L2 (2-acylglycerophosphotidate, n-C18:0), EC 3.1.1.5
   2-octadecanoyl-sn-glycerol 3-phosphate + Water => Glycerol 3-phosphate + 2 proton + octadecanoate (n-C18:0)  (cytoplasm)
   Genes: ERR1022303.contigs.RAST.CDS.2322

149. Lysophospholipase L2 (2-acylglycerophosphotidate, n-C18:1), EC 3.1.1.5
   2-octadec-11-enoyl-sn-glycerol 3-phosphate + Water => Glycerol 3-phosphate + 2 proton + octadecenoate (n-C18:1)  (cytoplasm)
   Genes: ERR1022303.contigs.RAST.CDS.2322

150. Lysophospholipase L2 (2-acylglycerophosphoethanolamine, n-C12:0), EC 3.1.1.5
   2-Acyl-sn-glycero-3-phosphoethanolamine (n-C12:0) + Water => laurate + sn-Glycero-3-phosphoethanolamine + proton  (cytoplasm)
   Genes: ERR1022303.contigs.RAST.CDS.2322

151. Lysophospholipase L2 (2-acylglycerophosphoethanolamine, n-C14:0), EC 3.1.1.5
   2-Acyl-sn-glycero-3-phosphoethanolamine (n-C14:0) + Water => sn-Glycero-3-phosphoethanolamine + proton + tetradecanoate (n-C14:0)  (cytoplasm)
   Genes: ERR1022303.contigs.RAST.CDS.2322

152. Lysophospholipase L2 (2-acylglycerophosphoethanolamine, n-C14:1), EC 3.1.1.5
   2-Acyl-sn-glycero-3-phosphoethanolamine (n-C14:1) + Water => sn-Glycero-3-phosphoethanolamine + proton + tetradecenoate (n-C14:1)  (cytoplasm)
   Genes: ERR1022303.contigs.RAST.CDS.2322

153. Lysophospholipase L2 (2-acylglycerophosphoethanolamine, n-C16:0), EC 3.1.1.5
   2-Acyl-sn-glycero-3-phosphoethanolamine (n-C16:0) + Water => sn-Glycero-3-phosphoethanolamine + proton + Hexadecanoate (n-C16:0)  (cytoplasm)
   Genes: ERR1022303.contigs.RAST.CDS.2322

154. Lysophospholipase L2 (2-acylglycerophosphoethanolamine, n-C16:1), EC 3.1.1.5
   2-Acyl-sn-glycero-3-phosphoethanolamine (n-C16:1) + Water => sn-Glycero-3-phosphoethanolamine + proton + Hexadecenoate (n-C16:1)  (cytoplasm)
   Genes: ERR1022303.contigs.RAST.CDS.2322

155. Lysophospholipase L2 (2-acylglycerophosphoethanolamine, n-C18:0), EC 3.1.1.5
   2-Acyl-sn-glycero-3-phosphoethanolamine (n-C18:0) + Water => sn-Glycero-3-phosphoethanolamine + proton + octadecanoate (n-C18:0)  (cytoplasm)
   Genes: ERR1022303.contigs.RAST.CDS.2322

156. Lysophospholipase L2 (2-acylglycerophosphoethanolamine, n-C18:1), EC 3.1.1.5
   2-Acyl-sn-glycero-3-phosphoethanolamine (n-C18:1) + Water => sn-Glycero-3-phosphoethanolamine + proton + octadecenoate (n-C18:1)  (cytoplasm)
   Genes: ERR1022303.contigs.RAST.CDS.2322

157. Lysophospholipase L2 (2-acylglycerophosphoglycerol, n-C12:0), EC 3.1.1.5
   2-Acyl-sn-glycero-3-phosphoglycerol (n-C12:0) + Water => laurate + Glycerophosphoglycerol + proton  (cytoplasm)
   Genes: ERR1022303.contigs.RAST.CDS.2322

158. Lysophospholipase L2 (2-acylglycerophosphoglycerol, n-C14:0), EC 3.1.1.5
   2-Acyl-sn-glycero-3-phosphoglycerol (n-C14:0) + Water => Glycerophosphoglycerol + proton + tetradecanoate (n-C14:0)  (cytoplasm)
   Genes: ERR1022303.contigs.RAST.CDS.2322

159. Lysophospholipase L2 (2-acylglycerophosphoglycerol, n-C14:1), EC 3.1.1.5
   2-Acyl-sn-glycero-3-phosphoglycerol (n-C14:1) + Water => Glycerophosphoglycerol + proton + tetradecenoate (n-C14:1)  (cytoplasm)
   Genes: ERR1022303.contigs.RAST.CDS.2322

160. Lysophospholipase L2 (2-acylglycerophosphoglycerol, n-C16:0), EC 3.1.1.5
   2-Acyl-sn-glycero-3-phosphoglycerol (n-C16:0) + Water => Glycerophosphoglycerol + proton + Hexadecanoate (n-C16:0)  (cytoplasm)
   Genes: ERR1022303.contigs.RAST.CDS.2322

161. Lysophospholipase L2 (2-acylglycerophosphoglycerol, n-C16:1), EC 3.1.1.5
   2-Acyl-sn-glycero-3-phosphoglycerol (n-C16:1) + Water => Glycerophosphoglycerol + proton + Hexadecenoate (n-C16:1)  (cytoplasm)
   Genes: ERR1022303.contigs.RAST.CDS.2322

162. Lysophospholipase L2 (2-acylglycerophosphoglycerol, n-C18:0), EC 3.1.1.5
   2-Acyl-sn-glycero-3-phosphoglycerol (n-C18:0) + Water => Glycerophosphoglycerol + proton + octadecanoate (n-C18:0)  (cytoplasm)
   Genes: ERR1022303.contigs.RAST.CDS.2322

163. Lysophospholipase L2 (2-acylglycerophosphoglycerol, n-C18:1), EC 3.1.1.5
   2-Acyl-sn-glycero-3-phosphoglycerol (n-C18:1) + Water => Glycerophosphoglycerol + proton + octadecenoate (n-C18:1)  (cytoplasm)
   Genes: ERR1022303.contigs.RAST.CDS.2322

Subsystem: Glycerophospholipid metabolism